A KEGG organism pathway
Organism: Rhinolophus hipposideros (lesser horseshoe bat) (Eukaryotes > Animals > Mammals > Chiroptera)
Projected from a reference pathway through KEGG orthologs, so not all of it need apply to this organism.
Only part of this genome's gene assignments is listed here.

Genes:
- ATP4A (308489977): H+/K+-exchanging ATPase subunit alpha [K01542; EC 7.2.2.19]
- ATP4B (308497072): H+/K+-exchanging ATPase subunit beta [K01543; EC 7.2.2.19]
- ATP6V1B1 (308505580): V-type H+-transporting ATPase subunit B [K02147]
- ATP6V1B2 (308509102): V-type H+-transporting ATPase subunit B [K02147]
- ATP6V1C2 (308506271): V-type H+-transporting ATPase subunit C [K02148]
- ATP6V1C1 (308506608): V-type H+-transporting ATPase subunit C [K02148]
- ATP6V1D (308498199): V-type H+-transporting ATPase subunit D [K02149]
- ATP6V1E1 (308502118): V-type H+-transporting ATPase subunit E [K02150]
- ATP6V1E2 (308505672): V-type H+-transporting ATPase subunit E [K02150]
- ATP6V1G3 (308493255): V-type H+-transporting ATPase subunit G [K02152]
- LOC308494973 (308494973): V-type H+-transporting ATPase subunit G [K02152]
- ATP6V1G2 (308495099): V-type H+-transporting ATPase subunit G [K02152]
- ATP6V1G1 (308504536): V-type H+-transporting ATPase subunit G [K02152]
- LOC308506635 (308506635): V-type H+-transporting ATPase subunit G [K02152]
- ATP6V0E1 (308491772): V-type H+-transporting ATPase subunit e [K02153]
- ATP6V0E2 (308492999): V-type H+-transporting ATPase subunit e [K02153]
- ATP6V0A1 (308488916): V-type H+-transporting ATPase subunit a [K02154]
- ATP6V0A2 (308492369): V-type H+-transporting ATPase subunit a [K02154]
- ATP6V0A4 (308492812): V-type H+-transporting ATPase subunit a [K02154]
- TCIRG1 (308503143): V-type H+-transporting ATPase subunit a [K02154]
- SLC4A1 (308488946): solute carrier family 4 (anion exchanger), member 1 [K06573]

Name of this pathway: Collecting duct acid secretion - Rhinolophus hipposideros (lesser horseshoe bat)
KEGG pathway rhii04966
Class: Organismal Systems > Excretory system
